Pyrimidine catabolism in Providencia stuartii MRSN 2154
Subsystem of AGORA2 Providencia stuartii MRSN 2154, a genome-scale metabolic model of Providencia stuartii MRSN 2154, version 2.01. It holds 18 reactions and 18 genes.
Reactions are grouped by the subsystem they have in other AGORA2 strains.

reaction | equation | compartment | EC | gene rule | PMID
2DOHMC5DPT: ATP:2-deoxy-5-hydroxymethylcytidine-5-diphosphate phosphotransferase | 2-Deoxy-5-hydroxymethylcytidine-5-diphosphate + ATP ⇌ 2-Deoxy-5-hydroxymethylcytidine-5-triphosphate + ADP | cytoplasm | - | ndk | -
CSND: Cytosine Deaminase | cytosine + H2O + H+ → Ammonium + uracil | cytoplasm | 3.5.4.1 | dcd | -
PYNP2r: Pyrimidine-Nucleoside Phosphorylase (Uracil) | phosphate + Uridine ⇌ alpha-D-Ribose 1-phosphate + uracil | cytoplasm | 2.4.2.2, 2.4.2.3 | S70_RS07645 or udp | -
DCTPAH: dCTP aminohydrolase (dUMP-forming) | dCTP + 2 H2O → dUMP + Ammonium + Diphosphate | cytoplasm | - | VQ573_RS10460 or cdd or S70_RS15855 or S70_RS20270 | -
NTD1: 5-Nucleotidase (dUMP) | dUMP + H2O → Deoxyuridine + phosphate | cytoplasm | 3.1.3.5, 3.1.3.89 | S70_RS04765 or S70_RS05450 | -
DHPM1: Dihydropyrimidinase (5, 6-Dihydrouracil) | 5,6-dihydrouracil + H2O → N-carbamoyl-beta-alaninate + H+ | cytoplasm | 3.5.2.2 | S70_RS08965 | -
DUTPDP: DUTP Diphosphatase | dUTP + H2O → dUMP + H+ + Diphosphate | cytoplasm | 3.6.1.-, 3.6.1.23, 3.6.1.9 | S70_RS10500 or WP_014657192.1 or ybjG | -
MCSNAH1r: 5-Methylcytosine aminohydrolase | 5-Methylcytosine + H2O + H+ → Ammonium + Thymine | cytoplasm | 3.5.4.1 | dcd | -
TMDPP: Thymidine Phosphorylase | phosphate + Thymidine ⇌ 2-Deoxy-D-ribose 1-phosphate + Thymine | cytoplasm | 2.4.2.2, 2.4.2.4 | deoA or S70_RS07255 | -
r0330: 5, 6-Dihydrothymine:NAD+ Oxidoreductase | H+ + NADH + Thymine → 5,6-dihydrothymine + NAD+ | cytoplasm | 1.3.1.1 | WP_014656557.1 | -
DHPM2: Dihydropyrimidinase (Dihydrothymine) | 5,6-dihydrothymine + H2O → 3-Ureidoisobutyrate + H+ | cytoplasm | 3.5.2.2 | S70_RS08965 | -
NTD2: 5-Nucleotidase (UMP) | H2O + UMP → phosphate + Uridine | cytoplasm | 3.1.3.5 | S70_RS04765 | -
NTD3: 5-Nucleotidase (dCMP) | dCMP + H2O → Deoxycytidine + phosphate | cytoplasm | 3.1.3.5, 3.1.3.89 | S70_RS04765 | -
DCYTD: Deoxycytidine Deaminase | Deoxycytidine + H2O + H+ → Deoxyuridine + Ammonium | cytoplasm | 3.5.4.5 | S70_RS20270 or VQ573_RS10460 or S70_RS15855 or cdd or S70_RS04615 | -
NTD4: 5-Nucleotidase (CMP) | CMP + H2O → Cytidine + phosphate | cytoplasm | 3.1.3.5, 3.1.3.91 | S70_RS04765 | -
CYTD: Cytidine Deaminase | Cytidine + H2O + H+ → Ammonium + Uridine | cytoplasm | 3.5.4.5 | cdd or VQ573_RS10460 or S70_RS15855 or S70_RS20270 or S70_RS04615 | -
NTD5: 5-Nucleotidase (dTMP) | dTMP + H2O → phosphate + Thymidine | cytoplasm | 3.1.3.35, 3.1.3.5, 3.1.3.89 | S70_RS04765 | -
r0236: 5, 6-Dihydrouracil:NAD+ Oxidoreductase | 5,6-dihydrouracil + NAD+ → H+ + NADH + uracil | cytoplasm | 1.3.1.1 | WP_014656557.1 | -